L-threonine biosynthesis in Vallitalea pronyensis

Class: Amino-acid biosynthesis. Proteins placed by automatic annotation (unreviewed entries).

Sub-pathway: L-threonine from L-aspartate
Step 1 of 5: aspartate kinase (EC 2.7.2.4). Genes: dapG (HZI73_12360, A0A8J8MKQ8), HZI73_22755 (A0A8J8MPC9)
  L-aspartate + ATP = 4-phospho-L-aspartate + ADP [RHEA:23776]
Step 3 of 5: homoserine dehydrogenase (EC 1.1.1.3). Genes: HZI73_22765 (A0A8J8MNA5)
  L-homoserine + NADP(+) = L-aspartate 4-semialdehyde + NADPH + H(+) [RHEA:15761]
Step 5 of 5: threonine synthase (EC 4.2.3.1). Genes: thrC (HZI73_14785, A0A8J8SHJ9)
  O-phospho-L-homoserine + H2O = L-threonine + phosphate [RHEA:10840]
